Ppp2r2c
Organism: Mus musculus (translated from human by orthology)
Identifier: Q8BG02
Protein name: Serine/threonine-protein phosphatase 2A 55 kDa regulatory subunit B gamma isoform

Regulation collected from pathway and interaction resources:
Mdm2 (E3 ubiquitin-protein ligase Mdm2) inhibits Ppp2r2c [SPIKE; PMID 21460856]
Signalling regulators without a cited paper, each acts on Ppp2r2c: Raf1 [PhosphoPoint]
Mycn (N-myc proto-oncogene protein) induces transcription of Ppp2r2c [HOCOMOCO, HTRI, HTRIdb, DoRothEA confidence C; PMID 16093321]
Transcription factors without a cited paper, each regulates transcription of Ppp2r2c: Ar [JASPAR, RegNetwork, TRED, DoRothEA confidence C]
Binding partners, no direction known: Ppp2ca [HINT, IntAct; PMID 19156129, 24126060, 33961781]